Cell cycle organisation > mitosis and meiosis > chromosome segregation > kinetochore proteins
Oryza sativa ssp. japonica, MapMan bin assignment (PLAZA 5.0)

Identifier: 13.3.2.3
Parent bin: Cell cycle organisation > mitosis and meiosis > chromosome segregation
Child terms with annotated genes: Cell cycle organisation > mitosis and meiosis > chromosome segregation > kinetochore proteins > kinetochore assembly protein (CENP-C) (1); Cell cycle organisation > mitosis and meiosis > chromosome segregation > kinetochore proteins > NDC80 outer kinetochore complex (6); Cell cycle organisation > mitosis and meiosis > chromosome segregation > kinetochore proteins > center kinetochore protein (Mis12) (1)

Cell cycle organisation > mitosis and meiosis > chromosome segregation > kinetochore proteins > kinetochore assembly protein (CENP-C) (1):
- LOC4326608 (centromere protein C)

Cell cycle organisation > mitosis and meiosis > chromosome segregation > kinetochore proteins > NDC80 outer kinetochore complex (6):
LOC4337591 LOC4335959 LOC4345797 LOC4344736 LOC4333309 LOC4326399

Cell cycle organisation > mitosis and meiosis > chromosome segregation > kinetochore proteins > center kinetochore protein (Mis12) (1):
- LOC4330004 (protein MIS12 homolog)
